Organism: Aegilops tauschii
Source: MapMan bin assignment (PLAZA 5.0)

Genes assigned to this bin (2):
- AET1Gv20460200
- AET2Gv20866000

MapMan bin: Vesicle trafficking > endocytic trafficking > ESCRT-mediated sorting > ESCRT-I complex > auxiliary VPS23-interacting component SH3P2
Identifier: 22.4.1.1.4
Parent bin: Vesicle trafficking > endocytic trafficking > ESCRT-mediated sorting > ESCRT-I complex
